RNA processing > organelle machinery > RNA modification > C-to-U RNA editing > PPR-type RNA editing factor activities > RNA editing factor (MEF9)
Lotus japonicus, MapMan bin assignment (MapMan store resource 543)

Identifier: 16.6.2.2.4.7
Parent bin: RNA processing > organelle machinery > RNA modification > C-to-U RNA editing > PPR-type RNA editing factor activities

Genes assigned to this bin (1):
- lotjagi4g1v0029200
